DNA replication in Nonomuraea montanisoli

Class: Genetic information processing. Proteins placed by automatic annotation (unreviewed entries).

Member: ribonucleoside-diphosphate reductase (EC 1.17.4.1). Genes: HTZ77_41070 (A0A7Y6IG92), HTZ77_41075 (A0A7Y6M8N3)
  a 2'-deoxyribonucleoside 5'-diphosphate + [thioredoxin]-disulfide + H2O = a ribonucleoside 5'-diphosphate + [thioredoxin]-dithiol [RHEA:23252]
